Organism: Vulcanisaeta distributa DSM 14429. Proteins placed by automatic annotation (unreviewed entries).

Sub-pathway: riboflavin from 2-hydroxy-3-oxobutyl phosphate and 5-amino-6-(D-ribitylamino)uracil
Step 1 of 2: 6,7-dimethyl-8-ribityllumazine synthase (EC 2.5.1.78). Genes: ribH (Vdis_2519, E1QS51)
  (2S)-2-hydroxy-3-oxobutyl phosphate + 5-amino-6-(D-ribitylamino)uracil = 6,7-dimethyl-8-(1-D-ribityl)lumazine + phosphate + 2 H2O + H(+) [RHEA:26152]
Step 2 of 2: riboflavin synthase (EC 2.5.1.9). Genes: Vdis_2542 (E1QS74)
  2 6,7-dimethyl-8-(1-D-ribityl)lumazine + H(+) = 5-amino-6-(D-ribitylamino)uracil + riboflavin [RHEA:20772]

Not placed at a step:
Member: 2,5-diamino-6-(ribosylamino)-4(3H)-pyrimidinone 5'-phosphate reductase (EC 1.1.1.302). Genes: Vdis_2227 (E1QQA8)
  2,5-diamino-6-(1-D-ribitylamino)pyrimidin-4(3H)-one 5'-phosphate + NADP(+) = 2,5-diamino-6-(1-D-ribosylamino)pyrimidin-4(3H)-one 5'-phosphate + NADPH + H(+) [RHEA:27278]
  2,5-diamino-6-(1-D-ribitylamino)pyrimidin-4(3H)-one 5'-phosphate + NAD(+) = 2,5-diamino-6-(1-D-ribosylamino)pyrimidin-4(3H)-one 5'-phosphate + NADH + H(+) [RHEA:27274]
Other members. Genes: Vdis_1468 (E1QSY7)

Pathway: riboflavin biosynthesis (cofactor biosynthesis) in Vulcanisaeta distributa DSM 14429.
